Organism: Marilutibacter alkalisoli. Proteins placed by automatic annotation (unreviewed entries).

Sub-pathway: L-tryptophan from chorismate
Step 1 of 5: anthranilate synthase (EC 4.1.3.27). Genes: trpE (FKV23_13960, A0A514BUH5)
  chorismate + L-glutamine = anthranilate + pyruvate + L-glutamate + H(+) [RHEA:21732]
Step 2 of 5: anthranilate phosphoribosyltransferase (EC 2.4.2.18). Genes: trpD (FKV23_13945, A0A514BUM1)
  N-(5-phospho-beta-D-ribosyl)anthranilate + diphosphate = 5-phospho-alpha-D-ribose 1-diphosphate + anthranilate [RHEA:11768]
Step 3 of 5: phosphoribosylanthranilate isomerase (EC 5.3.1.24). Genes: trpF (FKV23_06650, A0A514BS08)
  N-(5-phospho-beta-D-ribosyl)anthranilate = 1-(2-carboxyphenylamino)-1-deoxy-D-ribulose 5-phosphate [RHEA:21540]
Step 4 of 5: indole-3-glycerol-phosphate synthase (EC 4.1.1.48). Genes: trpC (FKV23_13940, A0A514BUR9)
  1-(2-carboxyphenylamino)-1-deoxy-D-ribulose 5-phosphate + H(+) = (1S,2R)-1-C-(indol-3-yl)glycerol 3-phosphate + CO2 + H2O [RHEA:23476]
Step 5 of 5: tryptophan synthase (EC 4.2.1.20). Genes: trpA (FKV23_06665, A0A514BR12), trpB (FKV23_06655, A0A514BWH1)
  (1S,2R)-1-C-(indol-3-yl)glycerol 3-phosphate + L-serine = D-glyceraldehyde 3-phosphate + L-tryptophan + H2O [RHEA:10532]

Pathway: L-tryptophan biosynthesis (amino-acid biosynthesis) in Marilutibacter alkalisoli.
